A KEGG organism pathway
Organism: Bradyrhizobium betae (Prokaryotes > Bacteria > Alphaproteobacteria > Bradyrhizobium)
The steps and any description are KEGG's general ones. This genome's genes are matched to them by orthology.

## Reaction sequence 1
Step 1: L-Tyrosine <=> 3-(4-Hydroxyphenyl)pyruvate. L-Tyrosine + 2-Oxoglutarate <=> 3-(4-Hydroxyphenyl)pyruvate + L-Glutamate (R00734, EC 2.6.1.1, 2.6.1.9). Catalysed by aspartate aminotransferase: F8237_09730, F8237_22650; histidinol-phosphate aminotransferase: F8237_11335, F8237_25225.
Step 2: 3-(4-Hydroxyphenyl)pyruvate => Homogentisate. 3-(4-Hydroxyphenyl)pyruvate + Oxygen <=> Homogentisate + CO2 (R02521, EC 1.13.11.27). Catalysed by 4-hydroxyphenylpyruvate dioxygenase: hppD (F8237_16890).
Step 3: Homogentisate => 4-Maleylacetoacetate. Homogentisate + Oxygen <=> 4-Maleylacetoacetate (R02519, EC 1.13.11.5). Catalysed by homogentisate 1,2-dioxygenase: F8237_16870.
Step 4: 4-Maleylacetoacetate <=> 4-Fumarylacetoacetate (R03181, EC 5.2.1.2). Catalysed by maleylacetoacetate isomerase: maiA (F8237_17945).
Step 5: 4-Fumarylacetoacetate => Acetoacetate + Fumarate. Acetoacetate + Fumarate <=> 4-Fumarylacetoacetate + H2O (R01364, EC 3.7.1.2). Catalysed by fumarylacetoacetase: fahA (F8237_16875).

## Reaction sequence 2 (genes listed for only part of it)
Step 1: L-Tyrosine => 3,4-Dihydroxy-L-phenylalanine. L-Tyrosine + Oxygen <=> 3,4-Dihydroxy-L-phenylalanine + H2O (R00731, EC 1.14.18.1). Catalysed by tyrosinase: F8237_32810.
Step 2: 3,4-Dihydroxy-L-phenylalanine => Dopamine. 3,4-Dihydroxy-L-phenylalanine <=> Dopamine + CO2 (R02080, EC 4.1.1.28). Catalysed by aromatic-L-amino-acid/L-tryptophan decarboxylase: F8237_27095.
Step 3: Dopamine => L-Noradrenaline. Reaction R02535. No gene is listed for this step.
Step 4: L-Noradrenaline => L-Adrenaline. Reaction R02533. No gene is listed for this step.

## Further reactions
* 2-Hydroxy-5-carboxymethylmuconate semialdehyde <=> 5-Carboxymethyl-2-hydroxymuconate. 2-Hydroxy-5-carboxymethylmuconate semialdehyde + NAD+ + H2O <=> 5-Carboxymethyl-2-hydroxymuconate + NADH + H+ (R04418, EC 1.2.1.60). Catalysed by 5-carboxymethyl-2-hydroxymuconic-semialdehyde dehydrogenase: hpaE (F8237_05250).
* 5-Carboxymethyl-2-hydroxymuconate <=> 5-Carboxy-2-oxohept-3-enedioate (R04379, EC 5.3.3.10). Catalysed by 5-carboxymethyl-2-hydroxymuconate isomerase: F8237_05245.
* 5,6-Dihydroxyindole => Indole-5,6-quinone. 2 5,6-Dihydroxyindole + Oxygen <=> 2 Indole-5,6-quinone + 2 H2O (R04884, EC 1.14.18.1). Catalysed by tyrosinase: F8237_32810.
* L-Tyrosine => Tyramine. L-Tyrosine <=> Tyramine + CO2 (R00736, EC 4.1.1.28). Catalysed by aromatic-L-amino-acid/L-tryptophan decarboxylase: F8237_27095.
* Tyramine => 4-Hydroxyphenylacetaldehyde. Tyramine + H2O + Oxygen <=> 4-Hydroxyphenylacetaldehyde + Ammonia + Hydrogen peroxide (R02382, EC 1.4.3.21, 1.4.3.4). Catalysed by monoamine oxidase: F8237_15895; primary-amine oxidase: F8237_33430.
* 2,5-Dihydroxybenzoate => Maleylpyruvate. 2,5-Dihydroxybenzoate + Oxygen <=> Maleylpyruvate (R02656, EC 1.13.11.4). Catalysed by gentisate 1,2-dioxygenase: gtdA (F8237_17940).
* 3-Fumarylpyruvate => Pyruvate + Fumarate. 3-Fumarylpyruvate + H2O <=> Fumarate + Pyruvate (R01085, EC 3.7.1.20). Catalysed by fumarylpyruvate hydrolase: F8237_22725, F8237_26635.
* 4-Hydroxyphenylacetaldehyde => 4-Hydroxyphenylethanol. 4-Hydroxyphenylethanol + NAD+ <=> 4-Hydroxyphenylacetaldehyde + NADH + H+ (R04304, EC 1.1.1.90). Catalysed by aryl-alcohol dehydrogenase: F8237_17790.
* L-Tyrosine => Dopaquinone. 3,4-Dihydroxy-L-phenylalanine + L-Tyrosine + Oxygen <=> Dopaquinone + 3,4-Dihydroxy-L-phenylalanine + H2O (R02078, EC 1.14.18.1). Catalysed by tyrosinase: F8237_32810.
* 2-Hydroxyhepta-2,4-dienedioate => 2,4-Dihydroxyhept-2-enedioate. 2-Hydroxyhepta-2,4-dienedioate + H2O <=> 2,4-Dihydroxyhept-2-enedioate (R06897, EC 4.2.1.-). Catalysed by 2-oxo-hept-3-ene-1,7-dioate hydratase: hpaH (F8237_05240), hpaH (F8237_12105).
* 2,4-Dihydroxyhept-2-enedioate => Succinate semialdehyde. Succinate semialdehyde + Pyruvate <=> 2,4-Dihydroxyhept-2-enedioate (R01647, EC 4.1.2.52). Catalysed by 4-hydroxy-2-oxoheptanedioate aldolase: F8237_05210, F8237_27745.
* Succinate semialdehyde => Succinate. Succinate semialdehyde + NAD+ + H2O <=> Succinate + NADH + H+ (R00713, EC 1.2.1.16). Catalysed by succinate-semialdehyde dehydrogenase / glutarate-semialdehyde dehydrogenase: F8237_14550.
* Succinate semialdehyde => Succinate. Succinate semialdehyde + NADP+ + H2O <=> Succinate + NADPH + H+ (R00714, EC 1.2.1.16, 1.2.1.79). Catalysed by succinate-semialdehyde dehydrogenase / glutarate-semialdehyde dehydrogenase: F8237_14550.
* 2-Oxohept-3-enedioate => 2,4-Dihydroxyhept-2-enedioate. 2-Oxohept-3-enedioate + H2O <=> 2,4-Dihydroxyhept-2-enedioate (R04132, EC 4.2.1.-). Catalysed by 2-oxo-hept-3-ene-1,7-dioate hydratase: hpaH.
* Dopamine => 3,4-Dihydroxyphenylacetaldehyde. Dopamine + H2O + Oxygen <=> 3,4-Dihydroxyphenylacetaldehyde + Ammonia + Hydrogen peroxide (R04300, EC 1.4.3.21, 1.4.3.4). Catalysed by monoamine oxidase: F8237_15895; primary-amine oxidase: F8237_33430.
* 3-Methoxytyramine => 3-Methoxy-4-hydroxyphenylacetaldehyde. 3-Methoxytyramine + H2O + Oxygen <=> 3-Methoxy-4-hydroxyphenylacetaldehyde + Hydrogen peroxide + Ammonia (R04890, EC 1.4.3.4). Catalysed by monoamine oxidase: F8237_15895.
* L-Noradrenaline => 3,4-Dihydroxymandelaldehyde. L-Noradrenaline + H2O + Oxygen <=> 3,4-Dihydroxymandelaldehyde + Ammonia + Hydrogen peroxide (R02532, EC 1.4.3.4). Catalysed by monoamine oxidase: F8237_15895.
* L-Normetanephrine => 3-Methoxy-4-hydroxyphenylglycolaldehyde. L-Normetanephrine + H2O + Oxygen <=> 3-Methoxy-4-hydroxyphenylglycolaldehyde + Ammonia + Hydrogen peroxide (R04893, EC 1.4.3.4). Catalysed by monoamine oxidase: F8237_15895.
* L-Adrenaline => 3,4-Dihydroxymandelaldehyde. L-Adrenaline + H2O + Oxygen <=> 3,4-Dihydroxymandelaldehyde + Methylamine + Hydrogen peroxide (R02919, EC 1.4.3.4). Catalysed by monoamine oxidase: F8237_15895.
* L-Metanephrine => 3-Methoxy-4-hydroxyphenylglycolaldehyde. L-Metanephrine + H2O + Oxygen <=> 3-Methoxy-4-hydroxyphenylglycolaldehyde + Hydrogen peroxide + Methylamine (R04894, EC 1.4.3.4). Catalysed by monoamine oxidase: F8237_15895.
* (R)-3-(4-Hydroxyphenyl)lactate <=> 3-(4-Hydroxyphenyl)pyruvate. (R)-3-(4-Hydroxyphenyl)lactate + NAD+ <=> 3-(4-Hydroxyphenyl)pyruvate + NADH + H+ (R03337, EC 1.1.1.237). Catalysed by hydroxycarboxylate dehydrogenase B: F8237_05505.
* (R)-3-(4-Hydroxyphenyl)lactate <=> 3-(4-Hydroxyphenyl)pyruvate. (R)-3-(4-Hydroxyphenyl)lactate + NADP+ <=> 3-(4-Hydroxyphenyl)pyruvate + NADPH + H+ (R03339, EC 1.1.1.237). Catalysed by hydroxycarboxylate dehydrogenase B: F8237_05505.
* 3,4-Dihydroxyphenylethyleneglycol <=> 3,4-Dihydroxymandelaldehyde. 3,4-Dihydroxyphenylethyleneglycol + NAD+ <=> 3,4-Dihydroxymandelaldehyde + NADH + H+ (R04880, EC 1.1.1.1). Catalysed by S-(hydroxymethyl)glutathione dehydrogenase / alcohol dehydrogenase: F8237_19340, F8237_25280; alcohol dehydrogenase, propanol-preferring: F8237_01130, F8237_06075, F8237_26105, adhP (F8237_28030).

Name of this pathway: Tyrosine metabolism - Bradyrhizobium betae
KEGG pathway bbet00350
Class: Metabolism > Amino acid metabolism
